# Neomoorella thermoacetica COM

Carbohydrate-active enzymes of this genome, by CAZy family (locus or protein name [GenBank protein]).
Taxonomy ID: 1525
Lineage: cellular organisms; Bacteria; Bacillati; Bacillota; Clostridia; Neomoorellales; Neomoorellaceae; Neomoorella
Glycoside Hydrolases (GH) in 15 proteins; GlycosylTransferases (GT) in 31 proteins; Carbohydrate Esterases (CE) in 3 proteins; Carbohydrate-Binding Modules (CBM) in 9 proteins

GH13
  MTCOM_18610 (TvaII) [WXJ92870.1]
  MTCOM_18100 [WXJ92824.1]
GH15
  MTCOM_05800 [WXJ91609.1]
GH18
  MTCOM_00670 (YdhD) [WXJ91121.1]
GH23
  MTCOM_15890 (MltF) [WXJ92607.1]
  MTCOM_18420 (SlT) [WXJ92852.1]
GH26
  MTCOM_21830 [WXJ93191.1]
  MTCOM_20660 [WXJ93074.1]
GH57
  MTCOM_18090 [WXJ92823.1]
  MTCOM_19180 [WXJ92926.1]
GH57+GT4
  MTCOM_18590 (Msha_6) [WXJ92868.1]
GH77
  MTCOM_18560 (MalQ) [WXJ92865.1]
GH176
  MTCOM_13430 [WXJ92361.1]
GHnc
  MTCOM_17810 [WXJ92798.1]
GT2
  MTCOM_22590 (Ppm1) [WXJ93266.1]
  MTCOM_18330 [WXJ92844.1]
  MTCOM_00590 [WXJ91113.1]
  MTCOM_16500 [WXJ92668.1]
  MTCOM_23870 [WXJ93389.1]
  MTCOM_03790 (MshB) [WXJ91417.1]
  MTCOM_18850 [WXJ92894.1]
GT4
  MTCOM_05950 (Msha_1) [WXJ91624.1]
  MTCOM_05960 [WXJ91625.1]
  MTCOM_13420 (GlgM) [WXJ92360.1]
  MTCOM_05980 (Msha_3) [WXJ91627.1]
  MTCOM_16480 (Msha_4) [WXJ92666.1]
  MTCOM_18110 (TreT) [WXJ92825.1]
  MTCOM_05990 [WXJ91628.1]
  MTCOM_19380 [WXJ92946.1]
  MTCOM_06030 (EpsD) [WXJ91632.1]
  MTCOM_05970 (Msha_2) [WXJ91626.1]
  MTCOM_10780 [WXJ92103.1]
  MTCOM_16510 (Msha_5) [WXJ92669.1]
GT5
  MTCOM_19400 (GlgA) [WXJ92948.1]
GT20
  MTCOM_13440 (OtsA) [WXJ92362.1]
GT26
  MTCOM_23940 (TagA) [WXJ93396.1]
GT28
  MTCOM_07780 (Murg_2) [WXJ91807.1]
GT35
  MTCOM_18580 (GlgP) [WXJ92867.1]
GT51
  MTCOM_17020 (MtgA) [WXJ92720.1]
GT119
  MTCOM_08470 (RodA) [WXJ91874.1]
  MTCOM_20690 (Mrdb_2) (fragment) [WXJ93077.1]
  MTCOM_07770 (FtsW) [WXJ91806.1]
  MTCOM_04820 (Mrdb_1) [WXJ91513.1]
GTnc
  MTCOM_06890 (Murg_1) [WXJ91718.1]
CE4
  MTCOM_06710 [WXJ91700.1]
  MTCOM_00440 [WXJ91098.1]
  MTCOM_09990 [WXJ92026.1]
CBM48+GH13
  MTCOM_18080 (TreZ) [WXJ92822.1]
CBM50
  MTCOM_24540 [WXJ93456.1]
  MTCOM_20590 [WXJ93067.1]
  MTCOM_20990 (CwlS) [WXJ93107.1]
CBM50+CBM50
  MTCOM_00580 [WXJ91112.1]
  MTCOM_24320 [WXJ93434.1]
  MTCOM_12760 (Sle1) [WXJ92294.1]
CBM50+CBM50+CBM50
  MTCOM_12420 [WXJ92261.1]
CBMnc
  MTCOM_19410 [WXJ92949.1]